Organism: Homo sapiens

Components:
- NRDC (Nardilysin, UniProt O43847)
- TOP1 (DNA topoisomerase 1, UniProt P11387)
- LUC7L (Putative RNA-binding protein Luc7-like 1, UniProt Q9NQ29)

hu.MAP: huMAP3_07804.1
Evidence: machine learning method evidence used in automatic assertion (ECO:0008004)

Complex: Predicted complex LUC7L-NRDC-TOP1
Complex Portal accession: CPX-16862